Ether lipid metabolism in Verticillium albo-atrum (strain VaMs.102 / ATCC MYA-4576 / FGSC 10136)
Subsystem of Path2Models BMID000000142552, a genome-scale metabolic model of Verticillium albo-atrum (strain VaMs.102 / ATCC MYA-4576 / FGSC 10136). It holds 9 reactions and 10 genes.
The model assigns no subsystems; reactions are grouped by the KEGG pathway of their KEGG reaction, so a group may be only a fragment of its pathway. Arrows are two-way because the pipeline did not curate directions.

reaction | equation | compartment | EC | gene rule | PMID
MNXR48670_i: R04360 | H(+) + NADPH + O-alkylglycerone phosphate <=> NADP(+) + 1-alkyl-sn-glycerol 3-phosphate | intracellular | 1.1.1.101 | VDBG_06427 | -
MNXR6275_i: 1-Alkyl-2-acetyl-sn-glycero-3-phosphocholine acetohydrolase | H(+) + 1-alkyl-sn-glycero-3-phosphocholine + acetate <=> 1-alkyl-2-acetyl-sn-glycero-3-phosphocholine + H2O | intracellular | 3.1.1.47 | VDBG_06587 or VDBG_08951 or VDBG_08629 | -
MNXR7817_i: Acetyl-CoA:1-alkyl-sn-glycero-3-phosphocholine 2-O-acetyltransferase | 1-alkyl-sn-glycero-3-phosphocholine + acetyl-CoA(4-) <=> CoA + 1-alkyl-2-acetyl-sn-glycero-3-phosphocholine | intracellular | 2.3.1.67 | VDBG_08629 or VDBG_06587 or VDBG_08951 | -
MNXR47457_i: Plasmanylcholine 2-acylhydrolase | 1-alkyl-sn-glycero-3-phosphocholine + fatty acid anion <=> 2-acyl-1-alkyl-sn-glycero-3-phosphocholine + H2O | intracellular | 3.1.1.4 | VDBG_01122 or VDBG_07116 | -
MNXR7814_i: Acyl-CoA:1-alkyl-sn-glycero-3-phosphocholine O-acyltransferase | 1-alkyl-sn-glycero-3-phosphocholine + acyl-CoA <=> CoA + 2-acyl-1-alkyl-sn-glycero-3-phosphocholine | intracellular | 2.3.1.23, 2.3.1.63 | VDBG_01122 or VDBG_07116 | -
MNXR35994_i: 1-Alkyl-2-acyl-sn-glycero-3-phosphate phosphohydrolase | H2O + 2-Acyl-1-alkyl-sn-glycero-3-phosphate <=> 2 H(+) + phosphate + 1-alkyl-2-acyl-sn-glycerol | intracellular | 3.1.3.4 | VDBG_07233 | -
MNXR36416_i: Plasmenylethanolamine 2-acylhydrolase | 1-(alk-1-enyl)-sn-glycero-3-phosphoethanolamine + fatty acid anion <=> 1-(alk-1-enyl)-2-acyl-sn-glycero-3-phosphoethanolamine + H2O | intracellular | 3.1.1.4 | VDBG_01122 or VDBG_07116 | -
MNXR17269_i: R07385 | H(+) + 1-(alk-1-enyl)-2-acyl-sn-glycero-3-phosphoethanolamine + H2O <=> ethanolamine + 2-Acyl-1-(1-alkenyl)-sn-glycero-3-phosphate | intracellular | 3.1.4.4 | VDBG_00892 or VDBG_01724 or VDBG_08411 | -
MNXR26371_i: Acyl-CoA:1-alkenylglycerophosphoethanolamine O-acyltransferase | CoA + 1-(alk-1-enyl)-2-acyl-sn-glycero-3-phosphoethanolamine <=> acyl-CoA + 1-(alk-1-enyl)-sn-glycero-3-phosphoethanolamine | intracellular | 2.3.1.121 | VDBG_01122 or VDBG_07116 | -